Pathway: Pentose phosphate pathway - Lacibacter sediminis
KEGG pathway lacs00030
Organism: Lacibacter sediminis (Prokaryotes > Bacteria > Bacteroidota > Lacibacter)
The steps and any description are KEGG's general ones. This genome's genes are matched to them by orthology.
Class: Metabolism > Carbohydrate metabolism

[Pentose phosphate pathway, non-oxidative phase, fructose-6P => ribose-5P (module M00007, complete in this genome)]
(1) D-Fructose 6-phosphate + D-Glyceraldehyde 3-phosphate <=> D-Erythrose 4-phosphate + D-Xylulose 5-phosphate (R01067, EC 2.2.1.1). Catalysed by transketolase: H4075_02575, H4075_05660, H4075_05665, H4075_18620.
(2) D-Erythrose 4-phosphate + D-Fructose 6-phosphate <=> Sedoheptulose 7-phosphate + D-Glyceraldehyde 3-phosphate. Sedoheptulose 7-phosphate + D-Glyceraldehyde 3-phosphate <=> D-Erythrose 4-phosphate + D-Fructose 6-phosphate (R08575, EC 2.2.1.2). Catalysed by transaldolase: fsa (H4075_12765).
(3) Sedoheptulose 7-phosphate + D-Glyceraldehyde 3-phosphate <=> D-Ribose 5-phosphate + D-Xylulose 5-phosphate (R01641, EC 2.2.1.1). Catalysed by transketolase: H4075_02575, H4075_05660, H4075_05665, H4075_18620.
(4) D-Xylulose 5-phosphate <=> D-Ribulose 5-phosphate. D-Ribulose 5-phosphate <=> D-Xylulose 5-phosphate (R01529, EC 5.1.3.1). Catalysed by ribulose-phosphate 3-epimerase: H4075_04490.
(5) D-Ribulose 5-phosphate <=> D-Ribose 5-phosphate. D-Ribose 5-phosphate <=> D-Ribulose 5-phosphate (R01056, EC 5.3.1.6). Catalysed by ribose 5-phosphate isomerase B: rpiB (H4075_00550).

[Pentose phosphate pathway (Pentose phosphate cycle) (module M00004, partly present)]
(1) beta-D-Glucose 6-phosphate => D-Glucono-1,5-lactone 6-phosphate. Reaction R02736 or R10907. No gene is listed for this step.
(2) D-Glucono-1,5-lactone 6-phosphate => 6-Phospho-D-gluconate. D-Glucono-1,5-lactone 6-phosphate + H2O <=> 6-Phospho-D-gluconate (R02035, EC 3.1.1.31). Catalysed by 6-phosphogluconolactonase: H4075_10840.
(3) 6-Phospho-D-gluconate => D-Ribulose 5-phosphate. Reaction R01528 or R10221. No gene is listed for this step.
(4) D-Ribulose 5-phosphate <=> D-Xylulose 5-phosphate. Reaction R01529 (H4075_04490), as in step 4 of module M00007.
(5) From the product of step 3: D-Ribulose 5-phosphate <=> D-Ribose 5-phosphate. Reaction R01056 (rpiB), as in step 5 of module M00007.
(6) D-Ribose 5-phosphate + D-Xylulose 5-phosphate <=> Sedoheptulose 7-phosphate + D-Glyceraldehyde 3-phosphate. Reaction R01641 (H4075_02575, H4075_05660, H4075_05665, H4075_18620), as in step 3 of module M00007.
(7) Sedoheptulose 7-phosphate + D-Glyceraldehyde 3-phosphate <=> D-Erythrose 4-phosphate + D-Fructose 6-phosphate. Reaction R08575 (fsa), as in step 2 of module M00007.
(8) D-Erythrose 4-phosphate + D-Xylulose 5-phosphate <=> D-Fructose 6-phosphate + D-Glyceraldehyde 3-phosphate. Reaction R01067 (H4075_02575, H4075_05660, H4075_05665, H4075_18620), as in step 1 of module M00007.
(9) D-Fructose 6-phosphate <=> alpha-D-Glucose 6-phosphate. alpha-D-Glucose 6-phosphate <=> D-Fructose 6-phosphate (R13199, EC 5.3.1.9). Catalysed by glucose-6-phosphate isomerase: pgi (H4075_14220).
(10) alpha-D-Glucose 6-phosphate <=> beta-D-Glucose 6-phosphate (R02739, EC 5.3.1.9). Catalysed by glucose-6-phosphate isomerase: pgi.

[Formaldehyde assimilation, ribulose monophosphate pathway (module M00345, partly present)]
(1) D-Ribulose 5-phosphate + Formaldehyde <=> D-arabino-Hex-3-ulose 6-phosphate. Reaction R05338. No gene is listed for this step.
(2) D-arabino-Hex-3-ulose 6-phosphate <=> D-Fructose 6-phosphate. Reaction R05339. No gene is listed for this step.
(3) D-Fructose 6-phosphate => D-Fructose 1,6-bisphosphate. ATP + D-Fructose 6-phosphate <=> ADP + D-Fructose 1,6-bisphosphate (R00756, EC 2.7.1.11). Catalysed by 6-phosphofructokinase 1: pfkA (H4075_09110); 6-phosphofructokinase 2: H4075_20335.
(4) D-Fructose 1,6-bisphosphate <=> D-Glyceraldehyde 3-phosphate. D-Fructose 1,6-bisphosphate <=> Glycerone phosphate + D-Glyceraldehyde 3-phosphate (R01068, EC 4.1.2.13). Catalysed by fructose-bisphosphate aldolase, class II: fbaA (H4075_11860).

[Further reactions]
2-Dehydro-3-deoxy-6-phospho-D-gluconate <=> D-Glyceraldehyde 3-phosphate + Pyruvate (R05605, EC 4.1.2.14). Catalysed by 2-dehydro-3-deoxyphosphogluconate aldolase / (4S)-4-hydroxy-2-oxoglutarate aldolase: H4075_19725.
D-Ribose 5-phosphate <=> 5-Phospho-alpha-D-ribose 1-diphosphate. ATP + D-Ribose 5-phosphate <=> AMP + 5-Phospho-alpha-D-ribose 1-diphosphate (R01049, EC 2.7.6.1). Catalysed by ribose-phosphate pyrophosphokinase: H4075_14795, H4075_20105.
2-Dehydro-3-deoxy-D-gluconate => 2-Dehydro-3-deoxy-6-phospho-D-gluconate. ATP + 2-Dehydro-3-deoxy-D-gluconate <=> ADP + 2-Dehydro-3-deoxy-6-phospho-D-gluconate (R01541, EC 2.7.1.45). Catalysed by 2-dehydro-3-deoxygluconokinase: H4075_19710, H4075_19715.
D-Glyceraldehyde 3-phosphate => 3-Phospho-D-glycerate. D-Glyceraldehyde 3-phosphate + NADP+ + H2O <=> 3-Phospho-D-glycerate + NADPH + H+ (R01058, EC 1.2.1.9). Catalysed by glyceraldehyde-3-phosphate dehydrogenase (NADP+): H4075_06915.
D-Fructose 1,6-bisphosphate => D-Fructose 6-phosphate. D-Fructose 1,6-bisphosphate + H2O <=> D-Fructose 6-phosphate + Orthophosphate (R00762, EC 3.1.3.11). Catalysed by fructose-1,6-bisphosphatase I: fbp (H4075_12385).
alpha-D-Glucose 6-phosphate <=> beta-D-Fructose 6-phosphate (R02740, EC 5.3.1.9). Catalysed by glucose-6-phosphate isomerase: pgi.
D-Gluconic acid => 6-Phospho-D-gluconate. ATP + D-Gluconic acid <=> ADP + 6-Phospho-D-gluconate (R01737, EC 2.7.1.12). Catalysed by gluconokinase: H4075_19510.
D-Glycerate => 2-Phospho-D-glycerate. D-Glycerate + ATP <=> 2-Phospho-D-glycerate + ADP (R08572, EC 2.7.1.165). Catalysed by glycerate 2-kinase: H4075_06100.
D-Glucono-1,5-lactone => D-Gluconic acid. D-Glucono-1,5-lactone + H2O <=> D-Gluconic acid (R01519, EC 3.1.1.17). Catalysed by gluconolactonase: H4075_15595, H4075_19540.
alpha-D-Ribose 1-phosphate <=> D-Ribose 5-phosphate (R01057, EC 5.4.2.2). Catalysed by phosphoglucomutase: H4075_15725.
beta-D-Glucose <=> D-Glucono-1,5-lactone. beta-D-Glucose + NAD+ <=> D-Glucono-1,5-lactone + NADH + H+ (R01520, EC 1.1.1.47). Catalysed by glucose 1-dehydrogenase: H4075_15495.
beta-D-Glucose <=> D-Glucono-1,5-lactone. beta-D-Glucose + NADP+ <=> D-Glucono-1,5-lactone + NADPH + H+ (R01521, EC 1.1.1.47). Catalysed by glucose 1-dehydrogenase: H4075_15495.
2-Deoxy-D-ribose 5-phosphate <=> D-Glyceraldehyde 3-phosphate. 2-Deoxy-D-ribose 5-phosphate <=> D-Glyceraldehyde 3-phosphate + Acetaldehyde (R01066, EC 4.1.2.4). Catalysed by deoxyribose-phosphate aldolase: deoC (H4075_03710).
D-Glucose => D-Glucono-1,5-lactone. D-Glucose + Ubiquinone <=> D-Glucono-1,5-lactone + Ubiquinol (R06620, EC 1.1.5.2). Catalysed by quinoprotein glucose dehydrogenase: H4075_03135.

[Modules complete in this genome]
PRPP biosynthesis, ribose-5P => PRPP (M00005)
Pentose phosphate pathway, non-oxidative phase, fructose-6P => ribose-5P (M00007)
Galacturonate degradation, bacteria, galacturonate => pyruvate + glyceraldehyde-3P (M00631)
